A KEGG organism pathway
Organism: Candidatus Ruthia endofausta (Prokaryotes > Bacteria > other Gammaproteobacteria > Ruthturnera)
The steps and any description are KEGG's general ones. This genome's genes are matched to them by orthology.

## Reaction sequence 1 (genes listed for only part of it)
(1) L-Aspartate => 4-Phospho-L-aspartate. ATP + L-Aspartate <=> ADP + 4-Phospho-L-aspartate (R00480, EC 2.7.2.4). Catalysed by aspartate kinase: HUE58_02770.
(2) 4-Phospho-L-aspartate => L-Aspartate 4-semialdehyde. L-Aspartate 4-semialdehyde + Orthophosphate + NADP+ <=> 4-Phospho-L-aspartate + NADPH + H+ (R02291, EC 1.2.1.11). Catalysed by aspartate-semialdehyde dehydrogenase: HUE58_04770.
(3) L-Aspartate 4-semialdehyde <=> L-Homoserine. L-Homoserine + NAD+ <=> L-Aspartate 4-semialdehyde + NADH + H+ (R01773, EC 1.1.1.3). Catalysed by homoserine dehydrogenase: HUE58_00285. Alternatively: L-Homoserine + NADP+ <=> L-Aspartate 4-semialdehyde + NADPH + H+ (R01775, EC 1.1.1.3). Catalysed by homoserine dehydrogenase: HUE58_00285.
(4) L-Homoserine <=> O-Succinyl-L-homoserine. Succinyl-CoA + L-Homoserine <=> CoA + O-Succinyl-L-homoserine (R01777, EC 2.3.1.46). Catalysed by homoserine O-succinyltransferase/O-acetyltransferase: HUE58_05725.
(5) O-Succinyl-L-homoserine => L-Cystathionine. Reaction R03260. No gene is listed for this step.
(6) From the product of step 3: L-Homoserine => O-Phospho-L-homoserine. Reaction R01771. No gene is listed for this step.
(7) O-Phospho-L-homoserine => L-Cystathionine. Reaction R13363. No gene is listed for this step.
(8) L-Cystathionine => L-Homocysteine. Reaction R01286. No gene is listed for this step.
(9) L-Homocysteine => L-Methionine. 5-Methyltetrahydropteroyltri-L-glutamate + L-Homocysteine <=> Tetrahydropteroyltri-L-glutamate + L-Methionine (R04405, EC 2.1.1.14). Catalysed by 5-methyltetrahydropteroyltriglutamate--homocysteine methyltransferase: metE (HUE58_05020).

## Reaction sequence 2 (genes listed for only part of it)
(1) L-Methionine => S-Adenosyl-L-methionine. Orthophosphate + Diphosphate + S-Adenosyl-L-methionine <=> ATP + L-Methionine + H2O (R00177, EC 2.5.1.6). Catalysed by S-adenosylmethionine synthetase: HUE58_03635.
(2) S-Adenosyl-L-methionine => S-Adenosyl-L-homocysteine. S-Adenosyl-L-methionine + DNA cytosine <=> S-Adenosyl-L-homocysteine + 5-Methylcytosine in DNA (R04858, EC 2.1.1.37). Catalysed by DNA (cytosine-5)-methyltransferase 1: dcm (HUE58_01495), HUE58_04045.
(3) S-Adenosyl-L-homocysteine => L-Homocysteine. S-Adenosyl-L-homocysteine + H2O <=> Adenosine + L-Homocysteine (R00192, EC 3.13.2.1). Catalysed by adenosylhomocysteinase: HUE58_03640.
(4) L-Serine + L-Homocysteine => L-Cystathionine. Reaction R01290. No gene is listed for this step.

## Further reactions
  L-Serine <=> O-Acetyl-L-serine. L-Serine + Acetyl-CoA <=> O-Acetyl-L-serine + CoA (R00586, EC 2.3.1.30). Catalysed by serine O-acetyltransferase: cysE (HUE58_02725).
  L-Homoserine => O-Acetyl-L-homoserine. Acetyl-CoA + L-Homoserine <=> CoA + O-Acetyl-L-homoserine (R01776, EC 2.3.1.31). Catalysed by homoserine O-succinyltransferase/O-acetyltransferase: HUE58_05725.
  2-Oxobutanoate <=> (S)-2-Aminobutanoate. (S)-2-Aminobutanoate + 2-Oxoglutarate <=> 2-Oxobutanoate + L-Glutamate (R10991, EC 2.6.1.42). Catalysed by branched-chain amino acid aminotransferase: HUE58_02765.
  (S)-2-Aminobutanoate => gamma-L-Glutamyl-L-2-aminobutyrate. ATP + L-Glutamate + (S)-2-Aminobutanoate <=> ADP + Orthophosphate + gamma-L-Glutamyl-L-2-aminobutyrate (R10993, EC 6.3.2.2). Catalysed by glutamate---cysteine ligase: HUE58_05240.
  O-Succinyl-L-homoserine => L-Homocysteine. O-Succinyl-L-homoserine + Hydrogen sulfide <=> L-Homocysteine + Succinate (R01288, EC 2.5.1.-). Catalysed by O-succinylhomoserine sulfhydrylase: HUE58_05135.
  3-Sulfino-L-alanine => 3-Sulfinylpyruvate. 3-Sulfino-L-alanine + 2-Oxoglutarate <=> 3-Sulfinylpyruvate + L-Glutamate (R02619, EC 2.6.1.1). Catalysed by aspartate aminotransferase: HUE58_01695.
  L-Cysteine <=> Mercaptopyruvate. L-Cysteine + 2-Oxoglutarate <=> Mercaptopyruvate + Glutamate (R00896, EC 2.6.1.1). Catalysed by aspartate aminotransferase: HUE58_01695.
  L-Cysteate <=> 3-Sulfopyruvate. L-Cysteate + 2-Oxoglutarate <=> 3-Sulfopyruvate + L-Glutamate (R02433, EC 2.6.1.1). Catalysed by aspartate aminotransferase: HUE58_01695.
  O-Phospho-L-serine <=> 3-Phosphonooxypyruvate. O-Phospho-L-serine + 2-Oxoglutarate <=> 3-Phosphonooxypyruvate + L-Glutamate (R04173, EC 2.6.1.52). Catalysed by phosphoserine aminotransferase: serC (HUE58_03050).
  O-Acetyl-L-serine => S-Sulfo-L-cysteine. O-Acetyl-L-serine + Thiosulfate <=> S-Sulfo-L-cysteine + Acetate (R03132, EC 2.5.1.144). Catalysed by S-sulfo-L-cysteine synthase (O-acetyl-L-serine-dependent): cysM (HUE58_00275).

This pathway is Cysteine and methionine metabolism - Candidatus Ruthia endofausta.
KEGG pathway reo00270
Class: Metabolism > Amino acid metabolism

Cysteine and methionine are sulfur-containing amino acids. Cysteine is synthesized from serine through different pathways in different organism groups. In bacteria and plants, cysteine is converted from serine (via acetylserine) by transfer of hydrogen sulfide. In animals, methionine-derived homocysteine is used as sulfur source and its condensation product with serine (cystathionine) is converted to cysteine. Cysteine is metabolized to pyruvate in multiple routes. Methionine is an essential amino acid, which animals cannot synthesize. In bacteria and plants, methionine is synthesized from aspartate. S-Adenosylmethionine (SAM), synthesized from methionine and ATP, is a methyl group donor in many important transfer reactions including DNA methylation for regulation of gene expression. SAM may also be used to regenerate methionine in the methionine salvage pathway.
